A KEGG organism pathway
Organism: Varroa jacobsoni (Eukaryotes > Animals > other Arthropods > Chelicerates)
Genes are placed on KEGG's reference pathway by orthology. The organism may not use every step.

## Reactions
  Lc3Cer => Lc4Cer. UDP-D-galactose + Lc3Cer <=> UDP + Lc4Cer (R06006, EC 2.4.1.86). Catalysed by beta-1,3-galactosyltransferase 5: 111269891; beta-1,3-galactosyltransferase 1: 111272892, 111264334, 111264359, 111265097, 111265693.
  Lc3Cer => Paragloboside. UDP-D-galactose + Lc3Cer <=> UDP + Paragloboside (R05977, EC 2.4.1.-). Catalysed by beta-1,4-galactosyltransferase 2: 111265628; beta-1,4-galactosyltransferase 3: 111258984.
  nLc5Cer => nLc6Cer. UDP-D-galactose + nLc5Cer <=> UDP + nLc6Cer (R06033, EC 2.4.1.-). Catalysed by beta-1,4-galactosyltransferase 3: 111258984.

This pathway is Glycosphingolipid biosynthesis - lacto and neolacto series - Varroa jacobsoni.
KEGG pathway vja00601
Class: Metabolism > Glycan biosynthesis and metabolism
